Organism: Streptomyces klenkii. Proteins placed by automatic annotation (unreviewed entries).

Sub-pathway: acetoacetate and fumarate from L-phenylalanine
Step 4 of 6: homogentisate 1,2-dioxygenase (EC 1.13.11.5). Genes: hmgA (D7231_25345, A0A3B0AYW6)
  homogentisate + O2 = 4-maleylacetoacetate + H(+) [RHEA:15449]

Not placed at a step:
Other members. Genes: fahA (D7231_18040, A0A3B0BFN5)

Pathway: L-phenylalanine degradation (amino-acid degradation) in Streptomyces klenkii.
